Degradation of flavonoids - Metabacillus rhizosphaerae
KEGG pathway mrl00946
Organism: Metabacillus rhizosphaerae (Prokaryotes > Bacteria > Bacilli > Metabacillus)
Genes are placed on KEGG's reference pathway by orthology. The organism may not use every step.
Class: Metabolism > Biosynthesis of other secondary metabolites

[Reactions]
  Daidzin => Daidzein. Daidzin + H2O <=> Daidzein + beta-D-Glucose (R13051, EC 3.2.1.21). Catalysed by beta-glucosidase: WCV66_24365.
  Genistin => Genistein. Genistin + H2O <=> Genistein + beta-D-Glucose (R13052, EC 3.2.1.21). Catalysed by beta-glucosidase: WCV66_24365.
  Rutin => Isoquercitrin. Rutin + H2O <=> Isoquercitrin + beta-L-Rhamnose (R13063, EC 3.2.1.40). Catalysed by alpha-L-rhamnosidase: WCV66_08615.
  Isoquercitrin => Quercetin. Isoquercitrin + H2O <=> Quercetin + beta-D-Glucose (R13065, EC 3.2.1.21). Catalysed by beta-glucosidase: WCV66_24365.
  Naringin => Naringenin 7-O-beta-D-glucoside. Naringin + H2O <=> Naringenin 7-O-beta-D-glucoside + beta-L-Rhamnose (R13064, EC 3.2.1.40). Catalysed by alpha-L-rhamnosidase: WCV66_08615.
  Naringenin 7-O-beta-D-glucoside => Naringenin. Naringenin 7-O-beta-D-glucoside + H2O <=> Naringenin + beta-D-Glucose (R13081, EC 3.2.1.21). Catalysed by beta-glucosidase: WCV66_24365.
